Protein biosynthesis > organelle machinery > mitochondrial ribosome > large ribosomal subunit proteome > component mtRPL30
Eragrostis curvula, MapMan bin assignment (PLAZA 5.0)

Identifier: 17.7.1.1.27
Parent bin: Protein biosynthesis > organelle machinery > mitochondrial ribosome > large ribosomal subunit proteome

Genes assigned to this bin (2):
- EJB05_47466
- EJB05_47483
